Organism: Olleya aquimaris. Proteins placed by automatic annotation (unreviewed entries).

Member: dTDP-4-dehydrorhamnose 3,5-epimerase (EC 5.1.3.13). Genes: LY08_00164 (A0A327RQH3)
  dTDP-4-dehydro-6-deoxy-alpha-D-glucose = dTDP-4-dehydro-beta-L-rhamnose [RHEA:16969]
Member: dTDP-4-dehydrorhamnose reductase (EC 1.1.1.133). Genes: LY08_00165 (A0A327RNL5), LY08_01085 (A0A327RR75)
  dTDP-beta-L-rhamnose + NADP(+) = dTDP-4-dehydro-beta-L-rhamnose + NADPH + H(+) [RHEA:21796]

Pathway: dTDP-L-rhamnose biosynthesis (carbohydrate biosynthesis) in Olleya aquimaris.
